Pfreii (Penicillium-GEMs): L-tyrosine degradation I
Organism: Penicillium freii
3 reactions and 3 genes.
The model file names no subsystems; reactions are grouped by the subsystem or pathway that their identifiers have in BiGG, VMH, KEGG or MetaCyc, so a group may be only a fragment of its pathway.

1. no name ENZRXN-12569 (HOMOGENTISATE-12-DIOXYGENASE-RXN)
   homogentisate + oxygen (OXYGEN-MOLECULE_CCO-CYTOSOL) -> 4-maleyl-acetoacetate + H+ (PROTON_CCO-CYTOSOL)
   Genes: KUM61049.1

2. no name ENZRXN-12574 (MALEYLACETOACETATE-ISOMERASE-RXN)
   4-maleyl-acetoacetate -> 4-fumaryl-acetoacetate
   Genes: KUM61047.1

3. no name ENZRXN-12576 (FUMARYLACETOACETASE-RXN)
   H2O + 4-fumaryl-acetoacetate -> acetoacetate + fumarate (FUM_CCO-CYTOSOL) + H+ (PROTON_CCO-CYTOSOL)
   Genes: KUM61046.1

Genes: KUM61047.1, KUM61046.1, KUM61049.1